Acarbose and validamycin biosynthesis - Pseudomonas atacamensis
KEGG pathway pata00525
Organism: Pseudomonas atacamensis (Prokaryotes > Bacteria > other Gammaproteobacteria > Pseudomonas)
The steps and any description are KEGG's general ones. This genome's genes are matched to them by orthology.
Only part of this genome's gene assignments is listed here.
Class: Metabolism > Biosynthesis of other secondary metabolites

Reactions
  D-Glucose 1-phosphate => dTDP-glucose. dTTP + D-Glucose 1-phosphate <=> Diphosphate + dTDP-glucose (R02328, EC 2.7.7.24). Catalysed by glucose-1-phosphate thymidylyltransferase: rfbA (JWU58_08585).
  dTDP-glucose => dTDP-4-oxo-6-deoxy-D-glucose. dTDP-glucose <=> dTDP-4-oxo-6-deoxy-D-glucose + H2O (R06513, EC 4.2.1.46). Catalysed by dTDP-glucose 4,6-dehydratase: rfbB (JWU58_08575).
